L-glutamate biosynthesis II

Organism: Zostera marina
Source: ZmarinaCyc enzyme list, placed on PMN pathways by enzyme name (computationally predicted pathway/genome database)

Steps:
1. NAD(P)H + 2-oxoglutarate + ammonium + H+ <=> NAD(P)+ + H2O + L-glutamate (EC 1.4.1.3; GLUTAMATE-DEHYDROGENASE-NADP+-RXN)
   enzyme: glutamate dehydrogenase, encoded by Zosma02g06450, Zosma05g17760, Zosma02g07620, Zosma05g32860, Zosma28g00020, Zosma06g11320, Zosma07g02260

Genes (7): Zosma02g06450, Zosma05g17760, Zosma02g07620, Zosma05g32860, Zosma28g00020, Zosma06g11320, Zosma07g02260

Identifier: GLUTAMATE-SYN2-PWY
Pathway class: L-glutamate Biosynthesis
Evidence in the reference record: computational

Summary (from the reference record of this pathway):
Summary from MetaCyc: Glutamate is biosynthesized in the mitochondrion from the tricarboxylic acid (TCA) cycle intermediate α-ketoglutarate. As shown in this pathway, glutamate dehydrogenase NAD(P)+ produces glutamate by reductive amination of α-ketoglutarate with ammonia. Glutamate is a precursor of proline, ornithine, arginine and glutamine. Other reactions of glutamate biosynthesis are also found. In bacteria, glutamate dehydrogenase and glutamate synthase are both involved in ammonia assimilation. Glutamate synthase (NADPH) (see pathway glutamate biosynthesis I) is widespread in bacteria and is utilized at low concentrations of ammonia. Glutamate dehydrogenase (NADP+) (see pathway glutamate biosynthesis III) does not appear to operate when ammonia is scarce. In fungi and plants, glutamate synthase (NADH) is also involved in ammonia assimilation (see pathway glutamate biosynthesis IV). Plants and cyanobacteria [PMID 10898944] can use a ferredoxin-dependent glutamate synthase (see pathway glutamate biosynthesis V).
